Phytohormone action > strigolactone > biosynthesis > carotenoid cleavage dioxygenase (CCD7)
Digitaria exilis, MapMan bin assignment (PLAZA 5.0)

Identifier: 11.9.1.2
Parent bin: Phytohormone action > strigolactone > biosynthesis

Genes assigned to this bin (2):
- Dexi7A01G0014610
- Dexi7B01G0015490
